Organism: Erigeron canadensis
Source: MapMan bin assignment (PLAZA 5.0)

Genes assigned to this bin (2):
- ECA233G5082
- ECA246G5220

MapMan bin: Nutrient uptake > nitrogen assimilation > nitrate uptake system > nitrate transceptor (NRT1.1)
Identifier: 25.1.2.1
Parent bin: Nutrient uptake > nitrogen assimilation > nitrate uptake system
